Glrx
Organism: Mus musculus (translated from human by orthology)
Evidence: text mining, prediction, high-throughput screens or automatic expansion of pathway diagrams; not curated as such by hand
Identifier: Q9QUH0
Protein name: Glutaredoxin-1

Text-mined or predicted regulation:
- Esr2 (Estrogen receptor beta) induces transcription of Glrx [ExTRI; PMID 16549430]
- Rela (Transcription factor p65) induces transcription of Glrx [ExTRI; PMID 21762778]
- Transcription factors without a cited paper, each regulates transcription of Glrx: Cebpa, Ctcf, E2f1, Esr1, Foxa1, Gata3, Hnf4a, Mitf, Stat1, Tfap2c [PAZAR, DoRothEA confidence D]; Spi1 [ARACNe-GTEx, PAZAR, DoRothEA confidence D]